Pathway: Pyrimidine metabolism - Candidatus Purcelliella pentastirinorum
KEGG pathway ppet00240
Organism: Candidatus Purcelliella pentastirinorum (Prokaryotes > Bacteria > Enterobacteria > Purcelliella)
Projected from a reference pathway through KEGG orthologs, so not all of it need apply to this organism.
Class: Metabolism > Nucleotide metabolism

Pyrimidine deoxyribonucleotide biosynthesis, UDP => dTTP (module M00938, complete in this genome):
(1) UDP => dUDP. dUDP + Thioredoxin disulfide + H2O <=> Thioredoxin + UDP (R02018, EC 1.17.4.1). Catalysed by ribonucleoside-diphosphate reductase alpha chain: C9I82_024; ribonucleoside-diphosphate reductase beta chain: C9I82_025.
(2) dUDP <=> dUTP. ATP + dUDP <=> ADP + dUTP (R02331, EC 2.7.4.6). Catalysed by nucleoside-diphosphate kinase: C9I82_318.
(3) dUTP => dUMP. dUTP + H2O <=> dUMP + Diphosphate (R02100, EC 3.6.1.23). Catalysed by dUTP diphosphatase: C9I82_353.
(4) dUMP => dTMP. dUMP + 5,10-Methylenetetrahydrofolate <=> Dihydrofolate + dTMP (R02101, EC 2.1.1.45). Catalysed by thymidylate synthase: C9I82_294.
(5) dTMP => dTDP. ATP + dTMP <=> ADP + dTDP (R02094, EC 2.7.4.9). Catalysed by dTMP kinase: C9I82_145.
(6) dTDP <=> dTTP. ATP + dTDP <=> ADP + dTTP (R02093, EC 2.7.4.6). Catalysed by nucleoside-diphosphate kinase: C9I82_318.

Pyrimidine ribonucleotide biosynthesis, UMP => UDP/UTP,CDP/CTP (module M00052, complete in this genome):
(1) UMP <=> UDP. ATP + UMP <=> ADP + UDP (R00158, EC 2.7.4.22). Catalysed by uridylate kinase: C9I82_121.
(2) UDP <=> UTP. ATP + UDP <=> ADP + UTP (R00156, EC 2.7.4.6). Catalysed by nucleoside-diphosphate kinase: C9I82_318.
(3) UTP => CTP. ATP + UTP + Ammonia <=> ADP + Orthophosphate + CTP (R00571, EC 6.3.4.2). Catalysed by CTP synthase: C9I82_082. Alternatively: ATP + UTP + L-Glutamine + H2O <=> ADP + Orthophosphate + CTP + L-Glutamate (R00573, EC 6.3.4.2). Catalysed by CTP synthase: C9I82_082.
(4) CTP <=> CDP. ATP + CDP <=> ADP + CTP (R00570, EC 2.7.4.6). Catalysed by nucleoside-diphosphate kinase: C9I82_318.

Deoxyribonucleotide biosynthesis, ADP/GDP/CDP/UDP => dATP/dGTP/dCTP/dUTP (module M00053, complete in this genome):
(1) ADP => dADP. dADP + Thioredoxin disulfide + H2O <=> Thioredoxin + ADP (R02017, EC 1.17.4.1). Catalysed by ribonucleoside-diphosphate reductase alpha chain: C9I82_024; ribonucleoside-diphosphate reductase beta chain: C9I82_025.
(2) dADP => dATP. ATP + dADP <=> ADP + dATP (R01137, EC 2.7.4.6). Catalysed by nucleoside-diphosphate kinase: C9I82_318.
(3) New starting compound: GDP => dGDP. dGDP + Thioredoxin disulfide + H2O <=> GDP + Thioredoxin (R02019, EC 1.17.4.1). Catalysed by ribonucleoside-diphosphate reductase alpha chain: C9I82_024; ribonucleoside-diphosphate reductase beta chain: C9I82_025.
(4) dGDP => dGTP. ATP + dGDP <=> ADP + dGTP (R01857, EC 2.7.4.6). Catalysed by nucleoside-diphosphate kinase: C9I82_318.
(5) New starting compound: CDP => dCDP. dCDP + Thioredoxin disulfide + H2O <=> Thioredoxin + CDP (R02024, EC 1.17.4.1). Catalysed by ribonucleoside-diphosphate reductase alpha chain: C9I82_024; ribonucleoside-diphosphate reductase beta chain: C9I82_025.
(6) dCDP <=> dCTP. ATP + dCDP <=> ADP + dCTP (R02326, EC 2.7.4.6). Catalysed by nucleoside-diphosphate kinase: C9I82_318.
(7) New starting compound: UDP => dUDP. Reaction R02018 (C9I82_024, C9I82_025), as in step 1 of module M00938.
(8) dUDP <=> dUTP. Reaction R02331 (C9I82_318), as in step 2 of module M00938.

Further reactions:
Orotate + 5-Phospho-alpha-D-ribose 1-diphosphate <=> Orotidine 5'-phosphate. Orotidine 5'-phosphate + Diphosphate <=> Orotate + 5-Phospho-alpha-D-ribose 1-diphosphate (R01870, EC 2.4.2.10). Catalysed by orotate phosphoribosyltransferase: C9I82_354.
Orotidine 5'-phosphate => UMP. Orotidine 5'-phosphate <=> UMP + CO2 (R00965, EC 4.1.1.23). Catalysed by orotidine-5'-phosphate decarboxylase: C9I82_452.
dUMP => dUDP. ATP + dUMP <=> ADP + dUDP (R02098, EC 2.7.4.9). Catalysed by dTMP kinase: C9I82_145.
CMP <=> CDP. ATP + CMP <=> ADP + CDP (R00512, EC 2.7.4.25). Catalysed by CMP/dCMP kinase: C9I82_288.
dCMP <=> dCDP. ATP + dCMP <=> ADP + dCDP (R01665, EC 2.7.4.25). Catalysed by CMP/dCMP kinase: C9I82_288.
2'-Deoxy-5-hydroxymethylcytidine-5'-diphosphate => 2'-Deoxy-5-hydroxymethylcytidine-5'-triphosphate. 2'-Deoxy-5-hydroxymethylcytidine-5'-diphosphate + ATP <=> 2'-Deoxy-5-hydroxymethylcytidine-5'-triphosphate + ADP (R00139, EC 2.7.4.6). Catalysed by nucleoside-diphosphate kinase: C9I82_318.
dCTP => dUTP. dCTP + H2O <=> dUTP + Ammonia (R02325, EC 3.5.4.13). Catalysed by dCTP deaminase: C9I82_312.

Modules complete in this genome:
Pyrimidine ribonucleotide biosynthesis, UMP => UDP/UTP,CDP/CTP (M00052)
Deoxyribonucleotide biosynthesis, ADP/GDP/CDP/UDP => dATP/dGTP/dCTP/dUTP (M00053)
Pyrimidine deoxyribonucleotide biosynthesis, UDP => dTTP (M00938)
